CDP-diacylglycerol biosynthesis in Corynebacterium vitaeruminis DSM 20294

Class: Phospholipid metabolism. Proteins placed by automatic annotation (unreviewed entries).

Sub-pathway: CDP-diacylglycerol from sn-glycerol 3-phosphate
Step 3 of 3: phosphatidate cytidylyltransferase (EC 2.7.7.41). Genes: B843_08400 (W5Y2E5)
  a 1,2-diacyl-sn-glycero-3-phosphate + CTP + H(+) = a CDP-1,2-diacyl-sn-glycerol + diphosphate [RHEA:16229]
